Organism: Cardamine hirsuta
Source: MapMan bin assignment (PLAZA 5.0)

Genes assigned to this bin (3):
- CARHR009430
- CARHR080290
- CARHR186800

MapMan bin: Cytoskeleton organisation > nuclear dynamics > nuclear shape determination > regulatory factor (NEAP)
Identifier: 20.4.3.3
Parent bin: Cytoskeleton organisation > nuclear dynamics > nuclear shape determination
